Lipoprotein biosynthesis (signal peptide cleavage) in Shimia isoporae

Class: Protein modification. Proteins placed by automatic annotation (unreviewed entries).

Other members. Genes: lspA (BXY66_2595, A0A4R1NCB4)
